Organism: Mycolicibacterium flavescens. Proteins placed by automatic annotation (unreviewed entries).

Sub-pathway: UMP from uracil
Step 1 of 1: uracil phosphoribosyltransferase (EC 2.4.2.9). Genes: upp (BHQ18_16120, A0A1E3RGZ5)
  UMP + diphosphate = 5-phospho-alpha-D-ribose 1-diphosphate + uracil [RHEA:13017]

Pathway: UMP biosynthesis via salvage pathway (pyrimidine metabolism) in Mycolicibacterium flavescens.
